Carbapenem biosynthesis - Brucella melitensis bv. 1 16M
KEGG pathway bmel00332
Organism: Brucella melitensis bv. 1 16M (Prokaryotes > Bacteria > Alphaproteobacteria > Brucella)
The steps and any description are KEGG's general ones. This genome's genes are matched to them by orthology.
Class: Metabolism > Biosynthesis of other secondary metabolites

[Reactions]
L-Glutamate => L-Glutamyl 5-phosphate. ATP + L-Glutamate <=> ADP + L-Glutamyl 5-phosphate (R00239, EC 2.7.2.11). Catalysed by glutamate 5-kinase: proB (DK63_1223).
L-Glutamyl 5-phosphate => L-Glutamate 5-semialdehyde. L-Glutamate 5-semialdehyde + Orthophosphate + NADP+ <=> L-Glutamyl 5-phosphate + NADPH + H+ (R03313, EC 1.2.1.41). Catalysed by glutamate-5-semialdehyde dehydrogenase: proA (DK63_1222).
